Amino acid metabolism > degradation > proline
Lonicera japonica, MapMan bin assignment (PLAZA 5.0)

Identifier: 4.2.3
Parent bin: Amino acid metabolism > degradation
Child terms with annotated genes: Amino acid metabolism > degradation > proline > proline dehydrogenase (3); Amino acid metabolism > degradation > proline > delta-1-pyrroline-5-carboxylate dehydrogenase (1)

Amino acid metabolism > degradation > proline > proline dehydrogenase (3):
Lj7C7T10, Lju237C1T7, Lj4A128T78

Amino acid metabolism > degradation > proline > delta-1-pyrroline-5-carboxylate dehydrogenase (1):
- Lj9C460G15
